Galactose metabolism - Orbus wheelerorum
KEGG pathway owh00052
Organism: Orbus wheelerorum (Prokaryotes > Bacteria > other Gammaproteobacteria > Orbus)
Derived from the reference map by orthology, which does not show that the pathway is active here.
Class: Metabolism > Carbohydrate metabolism

UDP-Galf biosynthesis, UDP-Glc => UDP-Galf (module M01004, complete in this genome):
Step 1: UDP-glucose <=> UDP-alpha-D-galactose (R00291, EC 5.1.3.2). Catalysed by UDP-glucose 4-epimerase: galE (RHO14_04530).
Step 2: UDP-alpha-D-galactose <=> UDP-alpha-D-galactofuranose (R00505, EC 5.4.99.9). Catalysed by UDP-galactopyranose mutase: glf (RHO14_00580).

Further reactions:
- D-Tagatose <=> D-Tagatose 6-phosphate. ATP + D-Tagatose <=> ADP + D-Tagatose 6-phosphate (R02927, EC 2.7.1.101). Catalysed by tagatose kinase: RHO14_12155.
- D-Tagatose 6-phosphate <=> D-Tagatose 1,6-bisphosphate. D-Tagatose 6-phosphate + ATP <=> D-Tagatose 1,6-bisphosphate + ADP (R03236, EC 2.7.1.11). Catalysed by 6-phosphofructokinase 1: pfkA (RHO14_01190).
- D-Tagatose 1,6-bisphosphate <=> Glycerone phosphate + D-Glyceraldehyde 3-phosphate (R01069, EC 4.1.2.40). Catalysed by tagatose 1,6-diphosphate aldolase: RHO14_12450; tagatose 1,6-diphosphate aldolase GatY/KbaY: RHO14_12165.
- D-Tagatose 6-phosphate <=> D-Tagatose 1,6-bisphosphate. CTP + D-Tagatose 6-phosphate <=> CDP + D-Tagatose 1,6-bisphosphate (R03237, EC 2.7.1.11). Catalysed by 6-phosphofructokinase 1: pfkA.
- D-Tagatose 6-phosphate <=> D-Tagatose 1,6-bisphosphate. UTP + D-Tagatose 6-phosphate <=> UDP + D-Tagatose 1,6-bisphosphate (R03238, EC 2.7.1.11). Catalysed by 6-phosphofructokinase 1: pfkA.
- D-Tagatose 6-phosphate <=> D-Tagatose 1,6-bisphosphate. ITP + D-Tagatose 6-phosphate <=> IDP + D-Tagatose 1,6-bisphosphate (R03239, EC 2.7.1.11). Catalysed by 6-phosphofructokinase 1: pfkA.
- alpha-D-Glucose <=> alpha-D-Glucose 6-phosphate. ATP + alpha-D-Glucose <=> ADP + alpha-D-Glucose 6-phosphate (R01786, EC 2.7.1.2). Catalysed by glucokinase: RHO14_06350.
- Sucrose => D-Glucose + D-Fructose. Sucrose + H2O <=> D-Fructose + D-Glucose (R00801, EC 3.2.1.26). Catalysed by beta-fructofuranosidase: RHO14_02575, RHO14_02585, RHO14_08490.
- Raffinose => Melibiose. Raffinose + H2O <=> Melibiose + D-Fructose (R02410, EC 3.2.1.26). Catalysed by beta-fructofuranosidase: RHO14_02575, RHO14_02585, RHO14_08490.
- Stachyose => D-Gal alpha 1->6D-Gal alpha 1->6D-Glucose. Stachyose + H2O <=> D-Gal alpha 1->6D-Gal alpha 1->6D-Glucose + D-Fructose (R03635, EC 3.2.1.26). Catalysed by beta-fructofuranosidase: RHO14_02575, RHO14_02585, RHO14_08490.
- D-Glucose 1-phosphate <=> UDP-glucose. UTP + D-Glucose 1-phosphate <=> Diphosphate + UDP-glucose (R00289, EC 2.7.7.9). Catalysed by UTP--glucose-1-phosphate uridylyltransferase: galU (RHO14_10575).
- D-Glucose 1-phosphate <=> alpha-D-Glucose 6-phosphate (R00959, EC 5.4.2.2). Catalysed by phosphoglucomutase: pgm (RHO14_10795).
- N-Acetyl-D-galactosamine => N-Acetyl-D-galactosamine 6-phosphate. N-Acetyl-D-galactosamine + Protein N(pi)-phospho-L-histidine <=> N-Acetyl-D-galactosamine 6-phosphate + Protein histidine (R08366, EC 2.7.1.-). Catalysed by N-acetylgalactosamine PTS system EIIA component: agaF (RHO14_05345); N-acetylgalactosamine PTS system EIIB component: agaV (RHO14_05330); N-acetylgalactosamine PTS system EIIC component: agaW (RHO14_05335); N-acetylgalactosamine PTS system EIID component: RHO14_05340.
- N-Acetyl-D-galactosamine 6-phosphate => D-Galactosamine 6-phosphate. N-Acetyl-D-galactosamine 6-phosphate + H2O <=> D-Galactosamine 6-phosphate + Acetate (R05168, EC 3.5.1.-). Catalysed by N-acetylgalactosamine-6-phosphate deacetylase: nagA (RHO14_05350).
- D-Galactosamine 6-phosphate => D-Tagatose 6-phosphate. D-Galactosamine 6-phosphate + H2O <=> D-Tagatose 6-phosphate + Ammonia (R08365, EC 3.5.99.-). Catalysed by D-galactosamine 6-phosphate deaminase/isomerase: RHO14_05325.
- D-Galactosamine => D-Galactosamine 6-phosphate. D-Galactosamine + Protein N(pi)-phospho-L-histidine <=> D-Galactosamine 6-phosphate + Protein histidine (R08367, EC 2.7.1.-). Catalysed by N-acetylgalactosamine PTS system EIIA component: agaF.

Modules complete in this genome:
- UDP-Galf biosynthesis, UDP-Glc => UDP-Galf (M01004)
